9-lipoxygenase and 9-allene oxide synthase pathway in Undaria pinnatifida
Subsystem of phaeogem Undaria pinnatifida, a genome-scale metabolic model of Undaria pinnatifida. It holds 3 reactions and 12 genes.

reaction | equation | compartment | EC | gene rule | PMID
RXN-8499 | (9S)-HPODE -> 9,10-epoxy-10,12Z-octadecadienoate + H2O | cytosol | - | (UNPIN0278CG0190 and UNPIN2757CG0010 and UNPIN3071CG0010 and UNPIN1450CG0040 and UNPIN1450CG0010 and UNPIN1387CG0020) or (UNPIN1387CG0040 and UNPIN1387CG0010 and UNPIN1450CG0020 and UNPIN0278CG0200) or (UNPIN0278CG0190 and UNPIN2757CG0010 and UNPIN0278CG0120 and UNPIN3071CG0010 and UNPIN1450CG0040 and UNPIN1450CG0010 and UNPIN1387CG0020) or (UNPIN3475CG0010) | -
RXN-8501 | 9,10-epoxy-10,12Z-octadecadienoate + H2O -> (12Z)-9-hydroxy-10-oxo-octadec-12-enoate | cytosol | - | - | -
rxn07655 | 9(S)-HPOTE -> H2O + 9,10-epoxy-10,12Z,15Z-octadecatrienoate | cytosol | - | (UNPIN0278CG0190 and UNPIN2757CG0010 and UNPIN0278CG0120 and UNPIN3071CG0010 and UNPIN1450CG0040 and UNPIN1450CG0010 and UNPIN1387CG0020) or (UNPIN0278CG0190 and UNPIN2757CG0010 and UNPIN3071CG0010 and UNPIN1450CG0040 and UNPIN1450CG0010 and UNPIN1387CG0020) or (UNPIN1387CG0040 and UNPIN1387CG0010 and UNPIN1450CG0020 and UNPIN0278CG0200) or (UNPIN3475CG0010) | -

Genes: UNPIN0278CG0190, UNPIN2757CG0010, UNPIN3071CG0010, UNPIN1450CG0040, UNPIN1450CG0010, UNPIN1387CG0020, UNPIN1387CG0040, UNPIN1387CG0010, UNPIN1450CG0020, UNPIN0278CG0200, UNPIN0278CG0120, UNPIN3475CG0010